Pathway: Folate transport and metabolism - Leptotrichia trevisanii
KEGG pathway lte04981
Organism: Leptotrichia trevisanii (Prokaryotes > Bacteria > Fusobacteriota > Leptotrichia)
Genes are placed on KEGG's reference pathway by orthology. The organism may not use every step.
Only part of this genome's gene assignments is listed here.
Class: Organismal Systems > Digestive system

Genes:
- JMUB4039_1662: dihydrofolate reductase subunit [K00287; EC 1.5.1.3]
- JMUB4039_1437: methionine synthase [K00548; EC 2.1.1.13]
- JMUB4039_1663: thymidylate synthase [K00560; EC 2.1.1.45]
- glyA (JMUB4039_0949): serine hydroxymethyltransferase [K00600; EC 2.1.2.1]
- JMUB4039_1898: 5-formyltetrahydrofolate cyclo-ligase [K01934; EC 6.3.3.2]
